Target: AGO3
Organism: Homo sapiens
Evidence: text mining, prediction, high-throughput screens or automatic expansion of pathway diagrams; not curated as such by hand
Identifier: Q9H9G7
Protein name: Protein argonaute-3

Text-mined or predicted regulation:
E2F4 (Transcription factor E2F4) regulates transcription of AGO3 [PAZAR, DoRothEA confidence D; PMID 21247883]
ESR1 (Estrogen receptor) induces transcription of AGO3 [ExTRI; PMID 18787018]
Transcription factors without a cited paper, each regulates transcription of AGO3: CTCF, E2F1, EGR1, ETS1, FOXA1, MITF, STAT1, TFAP2C [PAZAR, DoRothEA confidence D]; GABPA [ENCODE-proximal]; GATA3 [JASPAR, PAZAR, DoRothEA confidence C]